Organism: Solanum tuberosum
Source: MapMan bin assignment (Mercator4 v7, UniTato)

Genes assigned to this bin (5):
Soltu.DM.09G026470, Soltu.DM.10G001700, Soltu.DM.07G025430, Soltu.DM.07G018070, Soltu.DM.02G019530

MapMan bin: 25 > 4 > 4 > 7
Identifier: 25.4.4.7
Parent bin: Nutrient uptake > iron uptake > iron homeostasis
